# Chromatin organisation > chromatin structure > DNA wrapping > histone (H2B)

Organism: Calamus simplicifolius
Source: MapMan bin assignment (PLAZA 5.0)

Genes assigned to this bin (14):
CALSI_Maker00007463, CALSI_Maker00012009, CALSI_Maker00013789, CALSI_Maker00016488, CALSI_Maker00017723, CALSI_Maker00022667, CALSI_Maker00022668, CALSI_Maker00025139, CALSI_Maker00033565, CALSI_Maker00039366, CALSI_Maker00042826, CALSI_Maker00049093, CALSI_Maker00049978, CALSI_Maker00049997

Identifier: 12.1.1.2
Parent bin: Chromatin organisation > chromatin structure > DNA wrapping
